Clusters of the STRING functional association network
Organism: Acinetobacter junii
Each line gives the genes, then the name.

APU47837.1, APU47838.1, APU47839.1, APU47840.1, APU47850.1, APU47928.1 -> Mixed, incl. Ammonia transport, and Alditol catabolic process
APU47290.1, recJ, polA, mutS, mutL -> Mismatched DNA binding, and DNA-directed DNA polymerase
APU48558.1, APU48559.1, APU48560.1, APU48562.1, APU48563.1 -> Zinc-binding dehydrogenase, and Response to acidic pH
BVL33_01640, APU47325.1, BVL33_08720, APU48970.1, APU49036.1, APU49037.1 -> Mixed, incl. Tetracyclin repressor-like, C-terminal domain, and Oxidoreductase activity, acting on the CH-CH group of donors, NAD or NADP as acceptor
APU49952.1, APU47432.1, APU47434.1, APU47831.1, APU47832.1, APU47833.1 -> Mixed, incl. RNA methyltransferase domain, and Nitrotoluene catabolic process
lrp_1, APU47438.1, lrpB, asnC_2, lrp_5, APU48795.1 -> Helix_turn_helix ASNC type
APU47239.1, APU47240.1, ssuD, APU47242.1, ssuB, APU47356.1, APU47382.1, APU47384.1, urtA, urtB, urtC, urtD, urtE, APU47440.1, msuE, APU47518.1, tauA, tauB, APU48191.1, APU48192.1, APU49997.1, cysA, cysW, cysT, APU48270.1, APU48271.1, pabC, mltG, cysD, cysN, pxpA, APU48510.1, APU50009.1, APU48787.1, APU48788.1, APU48789.1, APU48790.1, APU48791.1, uca, APU48793.1, APU48794.1, APU48820.1, APU48821.1, APU48822.1, APU48823.1, uca-2, atzF, APU50010.1, APU48826.1, APU49062.1, APU49063.1, APU49064.1, APU49534.1, APU49560.1, APU49596.1, APU49597.1, APU49598.1, APU49599.1, APU49859.1 -> Mixed, incl. Sulfur metabolism, and Atrazine degradation
APU47239.1, APU47240.1, ssuD, APU47242.1, ssuB, APU47356.1, APU47440.1, msuE, APU47518.1, tauA, tauB, APU48191.1, APU48192.1, APU49997.1, cysA, cysW, cysT, APU48270.1, APU48271.1, pabC, mltG, cysD, cysN, APU48788.1, APU48789.1, APU48790.1, APU49062.1, APU49063.1, APU49064.1, APU49534.1, APU49560.1, APU49596.1, APU49597.1, APU49598.1, APU49599.1 -> Sulfur metabolism, and Sulphate-starvation-induced SfnB
APU47356.1, APU47518.1, APU49997.1, cysA, cysW, cysT, APU48270.1, APU48271.1, pabC, mltG, cysD, cysN, APU49534.1, APU49560.1, APU49596.1, APU49597.1, APU49598.1, APU49599.1 -> Sulfur metabolism, and Serine hydrolase
APU47356.1, APU47518.1, cysA, cysW, cysT, APU48271.1, cysD, cysN, APU49534.1, APU49560.1, APU49599.1 -> Sulfur metabolism
APU47518.1, cysA, cysW, cysT, cysD, cysN -> Sulfate transport, and Hydrogen sulfide metabolic process
parC, dnaA, recF, gyrB, parE, dnaG, gyrA, dnaB -> DNA topoisomerase, type IIA-like domain superfamily, and Primosome
APU47239.1, APU47240.1, ssuD, APU47242.1, ssuB, APU47440.1, msuE, tauA, tauB, APU48191.1, APU48192.1, APU48788.1, APU48789.1, APU48790.1, APU49062.1, APU49063.1, APU49064.1 -> Sulfur metabolism, and Sulphate-starvation-induced SfnB
APU47239.1, APU47240.1, ssuD, APU47242.1, ssuB, APU47440.1, msuE, APU49062.1, APU49063.1, APU49064.1 -> Mixed, incl. Alkanesulfonate catabolic process, and Sulphate-starvation-induced SfnB
APU47239.1, APU47240.1, ssuD, APU47242.1, ssuB -> Aliphatic sulfonates-binding protein, and Alkanesulfonate monooxygenase activity
tauA, tauB, APU48191.1, APU48192.1, APU48788.1, APU48789.1, APU48790.1 -> Mixed, incl. Alkanesulfonate transport, and Cellular response to sulfur starvation
APU47382.1, APU47384.1, urtA, urtB, urtC, urtD, urtE, pxpA, APU48510.1, APU48791.1, uca, APU48793.1, APU48794.1, APU48820.1, APU48821.1, APU48822.1, APU48823.1, uca-2, atzF, APU50010.1, APU48826.1, APU49859.1 -> Mixed, incl. Atrazine degradation, and ABC transporter, permease
pxpA, APU48510.1, APU48791.1, uca, APU48793.1, APU48794.1, APU48820.1, APU48821.1, APU48822.1, APU48823.1, uca-2, atzF, APU50010.1, APU48826.1, APU49859.1 -> Mixed, incl. Atrazine degradation, and Domain of unknown function DUF1989
uca, APU48793.1, APU48794.1, uca-2, atzF -> Atrazine degradation, and Domain of unknown function DUF1989
APU48820.1, APU48821.1, APU48822.1, APU48823.1, APU50010.1, APU48826.1 -> Mixed, incl. Helix-turn-helix domain of transposase family ISL3, and NADPH binding
urtA, urtB, urtC, urtD, urtE -> ABC transporter, permease, and ABC transporter
APU47180.1, APU49577.1, APU49578.1, APU49579.1, APU49580.1 -> Mixed, incl. RraB-like superfamily, and uroporphyrin-III C-methyltransferase activity
APU47367.1, APU49946.1, APU47368.1, APU47613.1, APU47614.1, yvdD_2, APU47616.1, APU47622.1, APU47623.1, APU49963.1, APU47671.1, APU47672.1, APU49964.1, APU47673.1, APU48204.1, metN, APU49066.1, metN-2, metP, APU49255.1, APU49355.1, APU49409.1, APU49496.1, APU49497.1, APU49498.1, APU49501.1, APU49623.1, APU49636.1, APU49869.1 -> Mixed, incl. Methionine transmembrane transporter activity, and Sodium:dicarboxylate symporter family
APU47622.1, APU47623.1, APU49963.1, APU47671.1, APU47672.1, APU49964.1, APU47673.1, APU48204.1, APU49255.1, APU49355.1, APU49409.1, APU49496.1, APU49497.1, APU49498.1, APU49501.1, APU49623.1, APU49869.1 -> Mixed, incl. Sodium:dicarboxylate symporter family, and Peptidase M3A/M3B
APU47622.1, APU47623.1, APU48204.1, APU49255.1, APU49355.1, APU49409.1, APU49496.1, APU49497.1, APU49498.1, APU49501.1, APU49623.1, APU49869.1 -> Mixed, incl. Sodium:dicarboxylate symporter family, and Alanine transport
APU47622.1, APU47623.1, APU49255.1, APU49355.1, APU49409.1 -> Sodium:dicarboxylate symporter family, and Acyl-CoA thioesterase, double hotdog domain
APU49963.1, APU47671.1, APU47672.1, APU49964.1, APU47673.1 -> Mixed, incl. Peptidase M3A/M3B, and EamA domain
APU47367.1, APU49946.1, APU47368.1, APU47613.1, APU47614.1, yvdD_2, APU47616.1, metN, APU49066.1, metN-2, metP, APU49636.1 -> Mixed, incl. Methionine transmembrane transporter activity, and MatE
APU47367.1, APU49946.1, APU47368.1, metN, APU49066.1, metN-2, metP -> Methionine transmembrane transporter activity, and MatE
APU47613.1, APU47614.1, yvdD_2, APU47616.1, APU49636.1 -> Mixed, incl. LOG family, and CorA, cytoplasmic domain
uvrA, radA, uvrB, recA, recX, APU49741.1, uvrC -> DNA excision, and DNA recombination and repair protein RecA-like, ATP-binding domain
APU47161.1, APU47162.1, APU47163.1, APU47164.1, APU47165.1, APU47166.1, APU47167.1, APU47168.1, APU47403.1, APU47404.1, APU47587.1, APU47588.1, APU47589.1, APU47590.1, glyS, APU47592.1, glyQ, APU47594.1, APU47595.1, APU47596.1, APU47597.1, APU47598.1, APU47765.1, APU47766.1, APU49974.1, APU47767.1, APU47768.1, APU47769.1, APU49977.1, APU47810.1, APU49978.1, APU47811.1, APU47812.1, APU47813.1, APU47814.1, APU47815.1, APU47816.1, APU47817.1, APU47818.1, APU47819.1, APU47820.1, APU47821.1, APU48066.1, APU48067.1, APU48068.1, APU49990.1, APU48070.1, APU48071.1, APU48072.1, APU49991.1, APU48073.1, APU48074.1, APU48075.1, APU48076.1, APU48077.1, APU48078.1, APU48079.1, APU48080.1, APU48081.1, APU49025.1 -> Mixed, incl. DNA modification, and Exonuclease activity
APU47161.1, APU47162.1, APU47163.1, APU47164.1, APU47165.1, APU47166.1, APU47167.1, APU47168.1, APU47403.1, APU47404.1, APU47765.1, APU47766.1, APU49974.1, APU47767.1, APU47768.1, APU47769.1, APU49977.1, APU47810.1, APU49978.1, APU47811.1, APU47812.1, APU47813.1, APU47814.1, APU47815.1, APU47816.1, APU47817.1, APU47818.1, APU47819.1, APU47820.1, APU47821.1, APU48066.1, APU48067.1, APU48068.1, APU49990.1, APU48070.1, APU48071.1, APU48072.1, APU49991.1, APU48073.1, APU48074.1, APU48075.1, APU48076.1, APU48077.1, APU48078.1, APU48079.1, APU48080.1, APU48081.1, APU49025.1 -> Mixed, incl. DNA modification, and Exonuclease activity
APU47161.1, APU47162.1, APU47163.1, APU47164.1, APU47165.1, APU47166.1, APU47167.1, APU47168.1, APU47403.1, APU47404.1, APU47765.1, APU47766.1, APU49974.1, APU47767.1, APU47768.1, APU47769.1, APU49977.1, APU47810.1, APU49978.1, APU47811.1, APU47812.1, APU47813.1, APU47814.1, APU47815.1, APU47816.1, APU47817.1, APU47818.1, APU47819.1, APU47820.1, APU47821.1, APU48066.1, APU48067.1, APU48068.1, APU49990.1, APU48074.1, APU48075.1, APU48076.1, APU48077.1, APU48078.1, APU48079.1, APU48080.1, APU48081.1, APU49025.1 -> Mixed, incl. DNA modification, and Exonuclease activity
APU47161.1, APU47162.1, APU47163.1, APU47164.1, APU47165.1, APU47166.1, APU47167.1, APU47168.1, APU47815.1, APU47816.1, APU47817.1, APU47818.1, APU47819.1, APU47820.1, APU47821.1, APU48077.1, APU48078.1, APU48079.1, APU48080.1, APU48081.1 -> Mixed, incl. DNA modification, and Fic/DOC family
APU47815.1, APU47816.1, APU47817.1, APU47818.1, APU47819.1, APU47820.1, APU47821.1, APU48077.1, APU48078.1, APU48079.1, APU48080.1, APU48081.1 -> Mixed, incl. DNA translocase activity, and N-6 DNA Methylase
APU47815.1, APU47816.1, APU47817.1, APU47818.1, APU47819.1, APU47820.1 -> Mixed, incl. DeoR-type HTH domain, and DNA restriction-modification system
APU48077.1, APU48078.1, APU48079.1, APU48080.1, APU48081.1 -> DNA translocase activity, and Fic/DOC family
APU47161.1, APU47162.1, APU47163.1, APU47164.1, APU47165.1, APU47166.1, APU47167.1, APU47168.1 -> Mixed, incl. DNA restriction-modification system, and PD-(D/E)XK nuclease superfamily
APU47765.1, APU47766.1, APU49974.1, APU47767.1, APU47768.1, APU47769.1, APU49977.1, APU47810.1, APU49978.1, APU47811.1, APU47812.1, APU47813.1, APU47814.1, APU48066.1, APU48067.1, APU48068.1, APU49990.1, APU48074.1, APU48075.1, APU48076.1 -> Mixed, incl. Exonuclease activity, and Domain of unknown function (DUF932)
